Organism: Smittium megazygosporum. Proteins placed by automatic annotation (unreviewed entries).

Sub-pathway: 7,8-dihydrofolate from 2-amino-4-hydroxy-6-hydroxymethyl-7,8-dihydropteridine diphosphate and 4-aminobenzoate
Step 1 of 2: dihydropteroate synthase (EC 2.5.1.15); 2-amino-4-hydroxy-6-hydroxymethyldihydropteridine diphosphokinase (EC 2.7.6.3). Genes: BB560_002395 (A0A2T9ZEX0)
  (7,8-dihydropterin-6-yl)methyl diphosphate + 4-aminobenzoate = 7,8-dihydropteroate + diphosphate [RHEA:19949]
  6-hydroxymethyl-7,8-dihydropterin + ATP = (7,8-dihydropterin-6-yl)methyl diphosphate + AMP + H(+) [RHEA:11412]

Not placed at a step:
Other members. Genes: BB560_001750 (A0A2T9ZGP9)

Pathway: tetrahydrofolate biosynthesis (cofactor biosynthesis) in Smittium megazygosporum.
